stearoyl-ACP desaturation pathway

Organism: Oryza sativa japonica Nipponbare
Source: RiceCyc 3.0 (computationally predicted pathway/genome database)

Identifier: PWY-5147
Pathway class: Fatty Acids and Lipids
Expected taxonomic range: Embryophyta
Evidence: computational

Steps:
1. a stearoyl-ACP + a reduced ferredoxin + O2 => an oleoyl-ACP + an oxidized ferredoxin + 2 H2O (EC 1.14.19.2; RXN-7903)
   enzyme: acyl-desaturase, chloroplast precursor, putative, expressed, encoded by LOC_Os08g09950.1 (LOC_OS08G09950.1), LOC_Os08g10010.1 (LOC_OS08G10010.1), LOC_Os03g30950.1 (LOC_OS03G30950.1)
   enzyme: acyl-desaturase, chloroplast precursor, putative, encoded by LOC_Os06g30780.1 (LOC_OS06G30780.1), LOC_Os03g53010.1 (LOC_OS03G53010.1)
   enzyme: acyl- [acyl-carrier protein] desaturase, encoded by LOC_Os04g31070.1 (LOC_OS04G31070.1), LOC_Os01g69080.1 (LOC_OS01G69080.1)
   enzyme: oxidoreductase, encoded by LOC_Os01g65830.1 (LOC_OS01G65830.1)

Genes (8): LOC_Os08g09950.1, LOC_Os08g10010.1, LOC_Os06g30780.1, LOC_Os04g31070.1, LOC_Os03g30950.1, LOC_Os03g53010.1, LOC_Os01g65830.1, LOC_Os01g69080.1
